Organism: Rhizobium grahamii CCGE 502. Proteins placed by automatic annotation (unreviewed entries).

Sub-pathway: N-formimidoyl-L-glutamate from L-histidine
Step 1 of 3: histidine ammonia-lyase (EC 4.3.1.3). Genes: hutH (RGCCGE502_29108, S3I541)
  L-histidine = trans-urocanate + NH4(+) [RHEA:21232]
Step 2 of 3: urocanate hydratase (EC 4.2.1.49). Genes: hutU (RGCCGE502_29098, S3HMN8), RGCCGE502_01881 (S3HQ05)
  4-imidazolone-5-propanoate = trans-urocanate + H2O [RHEA:13101]
Step 3 of 3: imidazolonepropionase (EC 3.5.2.7). Genes: hutI (RGCCGE502_29113, S3H7R4)
  4-imidazolone-5-propanoate + H2O = N-formimidoyl-L-glutamate [RHEA:23660]

Pathway: L-histidine degradation into L-glutamate (amino-acid degradation) in Rhizobium grahamii CCGE 502.
